Pathway: Butanoate metabolism - Burkholderia anthina
KEGG pathway bann00650
Organism: Burkholderia anthina (Prokaryotes > Bacteria > Betaproteobacteria > Burkholderia)
Projected from a reference pathway through KEGG orthologs, so not all of it need apply to this organism.
Only part of this genome's gene assignments is listed here.
Class: Metabolism > Carbohydrate metabolism

Ketone body biosynthesis, acetyl-CoA => acetoacetate/3-hydroxybutyrate/acetone (module M00088, partly present)
1. Acetyl-CoA <=> Acetoacetyl-CoA. 2 Acetyl-CoA <=> CoA + Acetoacetyl-CoA (R00238, EC 2.3.1.9). Catalysed by acetyl-CoA C-acetyltransferase: JFN94_09000, JFN94_09580, JFN94_14230, JFN94_25750, JFN94_25780.
2. Acetoacetyl-CoA + Acetyl-CoA => (S)-3-Hydroxy-3-methylglutaryl-CoA. Reaction R01978.
3. (S)-3-Hydroxy-3-methylglutaryl-CoA => Acetoacetate + Acetyl-CoA. (S)-3-Hydroxy-3-methylglutaryl-CoA <=> Acetyl-CoA + Acetoacetate (R01360, EC 4.1.3.4). Catalysed by hydroxymethylglutaryl-CoA lyase: JFN94_08605, JFN94_15145.
4. Acetoacetate <=> (R)-3-Hydroxybutanoate. (R)-3-Hydroxybutanoate + NAD+ <=> Acetoacetate + NADH + H+ (R01361, EC 1.1.1.30). Catalysed by 3-hydroxybutyrate dehydrogenase: JFN94_18325.
5. From the product of step 3: Acetoacetate => Acetone. Reaction R01366.

Further reactions
Succinate semialdehyde => Succinate. Succinate semialdehyde + NAD+ + H2O <=> Succinate + NADH + H+ (R00713, EC 1.2.1.16). Catalysed by succinate-semialdehyde dehydrogenase / glutarate-semialdehyde dehydrogenase: gabD (JFN94_17150), JFN94_19610, JFN94_24710.
Succinate semialdehyde => Succinate. Succinate semialdehyde + NADP+ + H2O <=> Succinate + NADPH + H+ (R00714, EC 1.2.1.16, 1.2.1.79). Catalysed by succinate-semialdehyde dehydrogenase / glutarate-semialdehyde dehydrogenase: gabD, JFN94_19610, JFN94_24710.
Acetoacetate <=> Acetoacetyl-CoA. Succinyl-CoA + Acetoacetate <=> Succinate + Acetoacetyl-CoA (R00410, EC 2.8.3.5). Catalysed by 3-oxoacid CoA-transferase subunit A: JFN94_07475; 3-oxoacid CoA-transferase subunit B: JFN94_07480.
Succinate <=> Fumarate. Quinone + Succinate <=> Hydroquinone + Fumarate (R02164, EC 1.3.5.1). Catalysed by succinate dehydrogenase iron-sulfur subunit: JFN94_22430; succinate dehydrogenase cytochrome b subunit: sdhC (JFN94_22415); succinate dehydrogenase membrane anchor subunit: sdhD (JFN94_22420).
Pyruvate => (S)-2-Acetolactate. (S)-2-Acetolactate + CO2 <=> 2 Pyruvate (R00226, EC 2.2.1.6). Catalysed by acetolactate synthase I/III small subunit: ilvN (JFN94_11635).
(R)-Acetoin <=> (R,R)-Butane-2,3-diol. (R,R)-Butane-2,3-diol + NAD+ <=> (R)-Acetoin + NADH + H+ (R02946, EC 1.1.1.4). Catalysed by meso-butanediol dehydrogenase / (S,S)-butanediol dehydrogenase / diacetyl reductase: JFN94_09260.
Diacetyl => (R)-Acetoin. (R)-Acetoin + NAD+ <=> Diacetyl + NADH + H+ (R02855, EC 1.1.1.303). Catalysed by meso-butanediol dehydrogenase / (S,S)-butanediol dehydrogenase / diacetyl reductase: JFN94_09260.
Diacetyl => (S)-Acetoin. Diacetyl + NADH + H+ <=> (S)-Acetoin + NAD+ (R09078, EC 1.1.1.304). Catalysed by meso-butanediol dehydrogenase / (S,S)-butanediol dehydrogenase / diacetyl reductase: JFN94_09260; meso-butanediol dehydrogenase / (S,S)-butanediol dehydrogenase / diacetyl reductase: JFN94_25470.
(S)-Acetoin <=> (S,S)-Butane-2,3-diol. (S,S)-Butane-2,3-diol + NAD+ <=> (S)-Acetoin + NADH + H+ (R03707, EC 1.1.1.76). Catalysed by meso-butanediol dehydrogenase / (S,S)-butanediol dehydrogenase / diacetyl reductase: JFN94_09260; meso-butanediol dehydrogenase / (S,S)-butanediol dehydrogenase / diacetyl reductase: JFN94_25470.
Butanal => Butanoyl-CoA. Butanal + CoA + NAD+ <=> Butanoyl-CoA + NADH + H+ (R01172, EC 1.2.1.10, 1.2.1.87). Catalysed by acetaldehyde/propanal dehydrogenase: JFN94_19130, JFN94_25655.
Crotonoyl-CoA <=> (S)-3-Hydroxybutanoyl-CoA. (S)-3-Hydroxybutanoyl-CoA <=> Crotonoyl-CoA + H2O (R03026, EC 4.2.1.17). Catalysed by enoyl-CoA hydratase: JFN94_02415.
(S)-3-Hydroxybutanoyl-CoA <=> Acetoacetyl-CoA. (S)-3-Hydroxybutanoyl-CoA + NADP+ <=> Acetoacetyl-CoA + NADPH + H+ (R01976, EC 1.1.1.157). Catalysed by 3-hydroxybutyryl-CoA dehydrogenase: JFN94_26545.
(R)-3-Hydroxybutanoyl-CoA <=> Acetoacetyl-CoA. (R)-3-Hydroxybutanoyl-CoA + NADP+ <=> Acetoacetyl-CoA + NADPH + H+ (R01977, EC 1.1.1.36). Catalysed by acetoacetyl-CoA reductase: JFN94_08995.
(R)-3-Hydroxybutanoyl-CoA <=> Poly-beta-hydroxybutyrate. n (R)-3-Hydroxybutanoyl-CoA <=> Poly-beta-hydroxybutyrate + n CoA (R04254, EC 2.3.1.304). Catalysed by poly[(R)-3-hydroxyalkanoate] polymerase subunit PhaC: phaC (JFN94_09005).
Maleic acid <=> Fumarate (R01087, EC 5.2.1.1). Catalysed by maleate isomerase: JFN94_22965, JFN94_25185, JFN94_29225.
meso-2,3-Butanediol <=> (R)-Acetoin. meso-2,3-Butanediol + NAD+ <=> (R)-Acetoin + NADH + H+ (R10505, EC 1.1.1.-). Catalysed by meso-butanediol dehydrogenase / (S,S)-butanediol dehydrogenase / diacetyl reductase: JFN94_09260; meso-butanediol dehydrogenase / (S,S)-butanediol dehydrogenase / diacetyl reductase: JFN94_25470.
